Organism: Cordyceps militaris CM01. Proteins placed by automatic annotation (unreviewed entries).

Other members. Genes: CCM_04640 (G3JGD7)

Pathway: N-glycan degradation (glycan metabolism) in Cordyceps militaris CM01.
